A KEGG organism pathway
Organism: Drosophila miranda (Eukaryotes > Animals > Insects > Diptera)
The steps and any description are KEGG's general ones. This genome's genes are matched to them by orthology.

Genes
  Nthl1 (108162239): endonuclease III-like protein 1 [K10773; EC 3.2.2.-, 4.2.99.18]
  Smug (108156365): single-strand selective monofunctional uracil DNA glycosylase [K10800; EC 3.2.2.-]
  Tdg (108164486): uncharacterized protein LOC108164486 [K20813; EC 3.2.2.29]
  Rrp1 (108163175): recombination repair protein 1 isoform X1 [K10771; EC 3.1.11.2]
  PNKP (108157057): uncharacterized protein F21D5.5 [K08073; EC 3.1.3.32, 2.7.1.78]
  gkt (108163749): LOW QUALITY PROTEIN: probable tyrosyl-DNA phosphodiesterase [K10862; EC 3.1.4.-]
  Dsp1 (108164526): high mobility group protein DSP1 isoform X1 [K10802]
  Parp1 (108156507): poly [ADP-ribose] polymerase [K24070; EC 2.4.2.30]
  Parg (108164571): poly(ADP-ribose) glycohydrolase [K07759; EC 3.2.1.143]
  108153848: LOW QUALITY PROTEIN: aprataxin-like protein [K10863; EC 3.6.1.70, 3.6.1.71, 3.6.1.72]
  117187387: aprataxin-like protein [K10863; EC 3.6.1.70, 3.6.1.71, 3.6.1.72]
  XRCC1 (108164551): DNA repair protein XRCC1 [K10803]
  tam (108163696): DNA polymerase subunit gamma-1, mitochondrial [K02332; EC 2.7.7.7]
  DNApol-gamma35 (108163159): DNA polymerase subunit gamma-2, mitochondrial [K02333]
  DNAlig3 (108154821): DNA ligase 3 [K10776; EC 6.5.1.1]
  PolD1 (108152599): DNA polymerase delta catalytic subunit [K02327; EC 2.7.7.7]
  PolD2 (108151054): DNA polymerase delta small subunit [K02328]
  PolD3 (108163843): nucleolar protein dao-5 [K03504]
  DNApol-epsilon255 (108156172): DNA polymerase epsilon catalytic subunit A [K02324; EC 2.7.7.7]
  DNApol-epsilon58 (108153268): DNA polymerase epsilon subunit 2 [K02325; EC 2.7.7.7]
  Chrac-14 (108162336): DNA polymerase epsilon subunit 3 [K02326; EC 2.7.7.7]
  PolE4 (108159702): DNA polymerase epsilon subunit 4 [K03506; EC 2.7.7.7]
  117192696: DNA polymerase epsilon subunit 4-like [K03506; EC 2.7.7.7]
  108160006: proliferating cell nuclear antigen [K04802]
  108160012: proliferating cell nuclear antigen [K04802]
  PCNA2 (108161341): proliferating cell nuclear antigen [K04802]
  117193688: proliferating cell nuclear antigen-like [K04802]
  117193689: proliferating cell nuclear antigen-like [K04802]
  108154712: replication factor C subunit 1 isoform X1 [K10754]
  RfC4 (108152686): replication factor C subunit 2 [K10755]
  108154846: replication factor C subunit 4 [K10755]
  RfC38 (108161635): replication factor C subunit 3 [K10756]
  RfC3 (108163007): replication factor C subunit 5 [K10756]
  108158782: flap endonuclease 1 [K04799; EC 3.1.-.-]
  117194025: flap endonuclease 1-like [K04799; EC 3.1.-.-]

The pathway described above: Base excision repair - Drosophila miranda
KEGG pathway dmn03410
Class: Genetic Information Processing > Replication and repair
